Organism: Salvia bowleyana
Source: MapMan bin assignment (PLAZA 5.0)

Genes assigned to this bin (1):
- SalBow1G1087

MapMan bin: Secondary metabolism > betaines > glycinebetaine biosynthesis > choline monooxygenase
Identifier: 9.3.1.1
Parent bin: Secondary metabolism > betaines > glycinebetaine biosynthesis
